Organism: Corynebacterium kroppenstedtii DSM 44385. Proteins placed by automatic annotation (unreviewed entries).

Other members. Genes: ckrop_1428 (C4LK11)

Pathway: methylamine degradation (one-carbon metabolism) in Corynebacterium kroppenstedtii DSM 44385.
